Lysine metabolism in Streptomyces atroolivaceus NRRL ISP 5137
Subsystem of EMBL GEMs Streptomyces atroolivaceus NRRL ISP 5137, a genome-scale metabolic model of Streptomyces atroolivaceus NRRL ISP 5137. It holds 6 reactions and 7 genes.
The model file names no subsystems; reactions are grouped by the subsystem or pathway that their identifiers have in BiGG, VMH, KEGG or MetaCyc, so a group may be only a fragment of its pathway.

1. Lysine oxygenase, EC 1.13.12.2
   L-Lysine + O2 -> CO2 + H+ + H2O + 5-Aminopentanamide  (cytosol)
   Genes: ACWM3M_RS29360

2. APENTAMAH, EC 3.5.1.30
   H2O + 5-Aminopentanamide -> 5-Aminopentanoate + Ammonia  (cytosol)
   Genes: ACWM3M_RS29355

3. 5-aminopentanoate:2-oxoglutarate aminotransferase, EC 2.6.1.48
   2-Oxoglutarate + 5-Aminopentanoate <-> L-Glutamate + 5-Oxopentanoate  (cytosol)
   Genes: ACWM3M_RS18430

4. Glutarate-semialdehyde:NAD+ oxidoreductase, EC 1.2.1.20
   H2O + Nicotinamide adenine dinucleotide + 5-Oxopentanoate -> 2 H+ + Nicotinamide adenine dinucleotide - reduced + Glutarate  (cytosol)
   Genes: ACWM3M_RS15315 or ACWM3M_RS09325

5. Glutaryl-CoA synthetase, EC 6.2.1.6
   ATP + Coenzyme A + Glutarate -> ADP + Phosphate + Glutaryl-CoA  (cytosol)

6. Glutaryl-CoA dehydrogenase (citosol), EC 1.3.99.7
   Flavin adenine dinucleotide oxidized + H+ + Glutaryl-CoA -> Crotonoyl-CoA + CO2 + Flavin adenine dinucleotide reduced  (cytosol)
   Genes: ACWM3M_RS26795 or ACWM3M_RS27660

Genes: ACWM3M_RS29355, ACWM3M_RS18430, ACWM3M_RS26795, ACWM3M_RS27660, ACWM3M_RS29360, ACWM3M_RS15315, ACWM3M_RS09325